Organism: Bulleidia zg-1006, genome GCF_016812035.1 (Erysipelotrichia); 4 of 5 orthologous groups of one pathway present.

- DeoD, Purine-nucleoside phosphorylase (COG0813; EC 2.4.2.1): JOS54_RS05020 (WP_203244531.1, 237 aa)
  (1) a purine D-ribonucleoside + phosphate = a purine nucleobase + alpha-D-ribose 1-phosphate. (2) a purine 2'-deoxy-D-ribonucleoside + phosphate = a purine nucleobase + 2-deoxy-alpha-D-ribose 1-phosphate
- XapA, Purine nucleoside phosphorylase (COG0005; EC 2.4.2.1): JOS54_RS06750 (WP_203244829.1, 273 aa)
  (1) a purine D-ribonucleoside + phosphate = a purine nucleobase + alpha-D-ribose 1-phosphate. (2) a purine 2'-deoxy-D-ribonucleoside + phosphate = a purine nucleobase + 2-deoxy-alpha-D-ribose 1-phosphate
- Apt, Adenine/guanine phosphoribosyltransferases (COG0503; EC 2.4.2.7): JOS54_RS04610 (WP_203244465.1, 177 aa)
  AMP + diphosphate = 5-phospho-alpha-D-ribose 1-diphosphate + adenine
- HptA, Hypoxanthine-guanine phosphoribosyltransferase (COG0634; EC 2.4.2.8): JOS54_RS01445 (WP_203245305.1, 182 aa)
  IMP + diphosphate = hypoxanthine + 5-phospho-alpha-D-ribose 1-diphosphate
Not found in this genome: Hpt1 (COG2236)

Pathway or system: Purine salvage.
